# Pantothenate and CoA biosynthesis - Oceaniradius stylonematis
KEGG pathway ost00770
Organism: Oceaniradius stylonematis (Prokaryotes > Bacteria > Alphaproteobacteria > Oceaniradius)
Derived from the reference map by orthology, which does not show that the pathway is active here.
Class: Metabolism > Metabolism of cofactors and vitamins

Pyrimidine degradation, uracil => beta-alanine, thymine => 3-aminoisobutanoate (module M00046, complete in this genome)
1) Uracil <=> 5,6-Dihydrouracil. 5,6-Dihydrouracil + NAD+ <=> Uracil + NADH + H+ (R00977, EC 1.3.1.1). Catalysed by dihydropyrimidine dehydrogenase (NAD+) subunit PreT: ABWH87_10650; dihydropyrimidine dehydrogenase (NAD+) subunit PreA: preA (ABWH87_10640).
2) 5,6-Dihydrouracil => 3-Ureidopropionate. 5,6-Dihydrouracil + H2O <=> 3-Ureidopropionate (R02269, EC 3.5.2.2). Catalysed by dihydropyrimidinase: hydA (ABWH87_10675), ABWH87_16755.
3) 3-Ureidopropionate => beta-Alanine. 3-Ureidopropionate + H2O <=> beta-Alanine + CO2 + Ammonia (R00905, EC 3.5.1.6). Catalysed by beta-ureidopropionase / N-carbamoyl-L-amino-acid hydrolase: ABWH87_10690.
4) New starting compound: Thymine => (R)-5,6-Dihydrothymine. (R)-5,6-Dihydrothymine + NAD+ <=> Thymine + NADH + H+ (R11026, EC 1.3.1.1). Catalysed by dihydropyrimidine dehydrogenase (NAD+) subunit PreT: ABWH87_10650; dihydropyrimidine dehydrogenase (NAD+) subunit PreA: preA.
5) (R)-5,6-Dihydrothymine => (R)-3-Ureidoisobutyrate. (R)-5,6-Dihydrothymine + H2O <=> (R)-3-Ureidoisobutyrate (R03055, EC 3.5.2.2). Catalysed by dihydropyrimidinase: hydA, ABWH87_16755.
6) (R)-3-Ureidoisobutyrate => (R)-3-Amino-2-methylpropanoate. (R)-3-Ureidoisobutyrate + H2O <=> (R)-3-Amino-2-methylpropanoate + CO2 + Ammonia (R04666, EC 3.5.1.6). Catalysed by beta-ureidopropionase / N-carbamoyl-L-amino-acid hydrolase: ABWH87_10690.

Coenzyme A biosynthesis, pantothenate => CoA (module M00120, partly present)
1) Pantothenate => D-4'-Phosphopantothenate. ATP + Pantothenate <=> ADP + D-4'-Phosphopantothenate (R03018, EC 2.7.1.33). Catalysed by type I pantothenate kinase: coaA (ABWH87_17595).
2) D-4'-Phosphopantothenate => (R)-4'-Phosphopantothenoyl-L-cysteine. Reaction R04230 or R04231. No gene is listed for this step.
3) (R)-4'-Phosphopantothenoyl-L-cysteine => Pantetheine 4'-phosphate. Reaction R03269. No gene is listed for this step.
4) Pantetheine 4'-phosphate <=> Dephospho-CoA. ATP + Pantetheine 4'-phosphate <=> Diphosphate + Dephospho-CoA (R03035, EC 2.7.7.3). Catalysed by pantetheine-phosphate adenylyltransferase: coaD (ABWH87_08575).
5) Dephospho-CoA => CoA. ATP + Dephospho-CoA <=> ADP + CoA (R00130, EC 2.7.1.24). Catalysed by dephospho-CoA kinase: coaE (ABWH87_17505).

Further reactions
3-Methyl-2-oxobutanoic acid => 2-Dehydropantoate. 5,10-Methylenetetrahydrofolate + 3-Methyl-2-oxobutanoic acid + H2O <=> Tetrahydrofolate + 2-Dehydropantoate (R01226, EC 2.1.2.11). Catalysed by 3-methyl-2-oxobutanoate hydroxymethyltransferase: ABWH87_09860.
L-Valine <=> 3-Methyl-2-oxobutanoic acid. L-Valine + 2-Oxoglutarate <=> 3-Methyl-2-oxobutanoic acid + L-Glutamate (R01214, EC 2.6.1.42). Catalysed by branched-chain amino acid aminotransferase: ABWH87_04195, ABWH87_12605.
3-Aminopropanal => beta-Alanine. 3-Aminopropanal + NAD+ + H2O <=> beta-Alanine + NADH + H+ (R00904, EC 1.2.1.3). Catalysed by aldehyde dehydrogenase (NAD+): ABWH87_00615, ABWH87_02200, ABWH87_02880, ABWH87_03175, ABWH87_14710.
Pantetheine 4'-phosphate <=> Dephospho-CoA. Dephospho-CoA + H2O <=> Pantetheine 4'-phosphate + AMP (R03036, EC 3.6.1.9). Catalysed by nucleoside triphosphate diphosphatase: mazG (ABWH87_08760).
CoA + Apo-[acyl-carrier protein] => Acyl-carrier protein + Adenosine 3',5'-bisphosphate. CoA + Apo-[acyl-carrier protein] <=> Adenosine 3',5'-bisphosphate + Acyl-carrier protein (R01625, EC 2.7.8.7). Catalysed by holo-[acyl-carrier protein] synthase: acpS (ABWH87_04825).
Pyruvate => (S)-2-Acetolactate. (S)-2-Acetolactate + CO2 <=> 2 Pyruvate (R00226, EC 2.2.1.6). Catalysed by acetolactate synthase I/II/III large subunit: ABWH87_01750, ABWH87_11955; acetolactate synthase I/III small subunit: ilvN (ABWH87_11945).
(S)-2-Acetolactate => (R)-2,3-Dihydroxy-3-methylbutanoate. (R)-2,3-Dihydroxy-3-methylbutanoate + NADP+ <=> (S)-2-Acetolactate + NADPH + H+ (R04439, EC 1.1.1.86). Catalysed by ketol-acid reductoisomerase: ilvC (ABWH87_11885).
(R)-2,3-Dihydroxy-3-methylbutanoate => 3-Methyl-2-oxobutanoic acid. (R)-2,3-Dihydroxy-3-methylbutanoate <=> 3-Methyl-2-oxobutanoic acid + H2O (R04441, EC 4.2.1.9). Catalysed by dihydroxy-acid dehydratase: ilvD (ABWH87_09365).
Pantetheine => Pantetheine 4'-phosphate. ATP + Pantetheine <=> ADP + Pantetheine 4'-phosphate (R02971, EC 2.7.1.33). Catalysed by type I pantothenate kinase: coaA.
N-((R)-Pantothenoyl)-L-cysteine => (R)-4'-Phosphopantothenoyl-L-cysteine. ATP + N-((R)-Pantothenoyl)-L-cysteine <=> ADP + (R)-4'-Phosphopantothenoyl-L-cysteine (R04391, EC 2.7.1.33). Catalysed by type I pantothenate kinase: coaA.

Modules complete in this genome
Valine/isoleucine biosynthesis, pyruvate => valine / 2-oxobutanoate => isoleucine (M00019)
Pyrimidine degradation, uracil => beta-alanine, thymine => 3-aminoisobutanoate (M00046)
